Betaine biosynthesis via choline pathway in Pluralibacter gergoviae

Class: Amine and polyamine biosynthesis. Proteins placed by automatic annotation (unreviewed entries).

Sub-pathway: betaine from betaine aldehyde
Step 1 of 1: betaine-aldehyde dehydrogenase (EC 1.2.1.8); choline dehydrogenase (EC 1.1.99.1). Genes: betA (ABW06_09770, A0A0J5MCL1)
  betaine aldehyde + NAD(+) + H2O = glycine betaine + NADH + 2 H(+) [RHEA:15305]
  choline + A = betaine aldehyde + AH2 [RHEA:17433]
Step 1 of 1: betaine-aldehyde dehydrogenase (EC 1.2.1.8). Genes: betB (ABW06_09775, A0A0J5L2Z4)
  betaine aldehyde + NAD(+) + H2O = glycine betaine + NADH + 2 H(+) [RHEA:15305]
  betaine aldehyde + NADP(+) + H2O = glycine betaine + NADPH + 2 H(+) [RHEA:30067]

Not placed at a step:
Other members. Genes: betI (ABW06_09780, A0A089PU17), betI (ABW06_09135, A0A089PUT7)
